Path2Models BMID000000140639: Biosynthesis of ansamycins
Organism: Entamoeba dispar (strain ATCC PRA-260 / SAW760)
1 reaction and 1 gene.
The model assigns no subsystems; reactions are grouped by the KEGG pathway of their KEGG reaction, so a group may be only a fragment of its pathway. Arrows are two-way because the pipeline did not curate directions.

reaction | equation | compartment | EC | gene rule | PMID
MNXR60191_i: sedoheptulose-7-phosphate:D-glyceraldehyde-3-phosphate glycolaldehydetransferase | sedoheptulose 7-phosphate(2-) + 1-deoxy-1-imino-D-erythrose 4-phosphate <-> 3-amino-3-deoxy-D-fructose 6-phosphate + D-ribose 5-phosphate | intracellular | 2.2.1.-, 2.2.1.1 | EDI_044200 | -